Gut microbiome atlas model msp_0595: Pentose phosphate pathway
Organism: Cryptobacterium sp. CAG:338 (metagenomic species pangenome msp_0595)
13 reactions.
The model file names no subsystems; reactions are grouped by the subsystem or pathway that their identifiers have in BiGG, VMH, KEGG or MetaCyc, so a group may be only a fragment of its pathway.

- ATP + D-Ribose → ADP + ribose-5-phosphate in the cytosol. ATP:D-ribose 5-phosphotransferase (EC 2.7.1.15), no gene assigned.
- ATP + ribose-5-phosphate → AMP + PRPP in the cytosol. ATP:D-ribose-5-phosphate pyrophosphotransferase (EC 2.7.6.1), no gene assigned.
- ribose-5-phosphate ⇌ D-Ribulose5-phosphate in the cytosol. D-Ribose-5-phosphate ketol-isomerase (EC 5.3.1.6), no gene assigned.
- D-Ribulose5-phosphate ⇌ D-Xylulose5-phosphate in the cytosol. D-Ribulose-5-phosphate 3-epimerase (EC 5.1.3.1), no gene assigned.
- Ribose 1-phosphate ⇌ ribose-5-phosphate in the cytosol. D-Ribose 1,5-phosphomutase (EC 5.4.2.2, 5.4.2.7), no gene assigned.
- deoxyribose-5-phosphate ⇌ Acetaldehyde + Glyceraldehyde3-phosphate in the cytosol. 2-Deoxy-D-ribose-5-phosphate acetaldehyde-lyase (EC 4.1.2.4), no gene assigned.
- Glyceraldehyde3-phosphate + Sedoheptulose7-phosphate → ribose-5-phosphate + D-Xylulose5-phosphate in the cytosol. Sedoheptulose-7-phosphate:D-glyceraldehyde-3-phosphate (EC 2.2.1.1), no gene assigned.
- Glyceraldehyde3-phosphate + Sedoheptulose7-phosphate ⇌ D-fructose-6-phosphate + D-Erythrose4-phosphate in the cytosol. Sedoheptulose-7-phosphate:D-glyceraldehyde-3-phosphate (EC 2.2.1.2), no gene assigned.
- NAD + beta-D-Glucose ⇌ NADH + H+ + Gluconolactone in the cytosol. beta-D-Glucose:NAD+ 1-oxoreductase (EC 1.1.1.47), no gene assigned.
- NADP + beta-D-Glucose ⇌ NADPH + H+ + Gluconolactone in the cytosol. beta-D-Glucose:NADP+ 1-oxoreductase (EC 1.1.1.47), no gene assigned.
- ATP + 2-keto-3-deoxygluconate → ADP + 2-Keto-3-deoxy-6-phosphogluconate in the cytosol. ATP:2-dehydro-3-deoxy-D-gluconate 6-phosphotransferase (EC 2.7.1.45), no gene assigned.
- ADP + deoxyribose-5-phosphate ⇌ ATP + Thyminose in the cytosol. Deoxyribokinase (EC 2.7.1.15), no gene assigned.
- ATP + Glycerate → ADP + 2-Phospho-D-glycerate in the cytosol. glycerate kinase (EC 2.7.1.31), no gene assigned.